Carbohydrate-active enzymes of one genome, by CAZy family (locus or protein name [GenBank protein]).
Glycoside Hydrolases (GH) in 37 proteins; GlycosylTransferases (GT) in 45 proteins; Carbohydrate Esterases (CE) in 4 proteins; Auxiliary Activitys (AA) in 2 proteins; Carbohydrate-Binding Modules (CBM) in 7 proteins

GH3 (3): NUH87_08510 (NagZ) [WVV65410.1]; NUH87_10600 (BglX) [WVV64507.1]; NUH87_22980 [WVV61055.1]
GH8 (2): NUH87_12440 (BcsZ) [WVV64847.1]; NUH87_22465 (BcsZ) [WVV60959.1]
GH13 (1): NUH87_22835 (TreC) [WVV61029.1]
GH17 (1): NUH87_24825 [WVV61392.1]
GH17+GT2 (1): NUH87_11645 [WVV64697.1]
GH19 (3): NUH87_26875 [WVV61766.1]; NUH87_05865 [WVV63645.1]; NUH87_11105 [WVV64603.1]
GH23 (4): NUH87_12060 (MltF) [WVV64774.1]; NUH87_25105 [WVV61443.1]; NUH87_08580 [WVV64139.1]; NUH87_30970 [WVV62521.1]
GH23+CBM50+CBM50 (1): NUH87_08250 [WVV64081.1]
GH39 (1): NUH87_08635 [WVV64150.1]
GH50 (1): NUH87_11390 [WVV64651.1]
GH68 (1): NUH87_11835 [WVV64733.1]
GH73 (1): NUH87_09545 (FlgJ) [WVV64313.1]
GH77 (1): NUH87_30110 (MalQ) [WVV62363.1]
GH102 (1): NUH87_19305 [WVV60379.1]
GH103 (2): NUH87_21055 (MltB) [WVV60704.1]; NUH87_21090 [WVV60711.1]
GH104 (1): NUH87_04980 (fragment) [WVV63487.1]
GH148 (1): NUH87_25980 [WVV61605.1]
GH171 (1): NUH87_04160 [WVV63331.1]
GH186 (2): NUH87_15385 [WVV59644.1]; NUH87_05270 [WVV63534.1]
GHnc (5): NUH87_28795 [WVV62115.1]; NUH87_30620 [WVV65564.1]; NUH87_01040 [WVV62747.1]; NUH87_25530 (MltG) [WVV61521.1]; NUH87_21060 [WVV60705.1]
GT2 (15): NUH87_09490 [WVV64303.1]; NUH87_08470 [WVV64119.1]; NUH87_25995 [WVV61608.1]; NUH87_18630 (BcsA) [WVV60247.1]; NUH87_08665 [WVV64155.1]; NUH87_26005 [WVV61610.1]; NUH87_22455 (BcsA) [WVV60957.1]; NUH87_22965 [WVV61052.1]; NUH87_12450 (BcsA) [WVV64849.1]; NUH87_14880 [WVV65294.1]; NUH87_26020 [WVV61613.1]; NUH87_03230 (ArnC) [WVV63160.1]; NUH87_15380 (MdoH) [WVV59643.1]; NUH87_15030 [WVV65324.1]; NUH87_16360 (PgaC) [WVV59826.1]
GT4 (9): NUH87_14885 [WVV65295.1]; NUH87_26015 [WVV61612.1]; NUH87_08645 [WVV64152.1]; NUH87_14905 [WVV65299.1]; NUH87_12615 [WVV64881.1]; NUH87_08930 (fragment) [WVV64203.1]; NUH87_08630 [WVV64149.1]; NUH87_08640 [WVV64151.1]; NUH87_08940 [WVV64205.1]
GT5 (1): NUH87_30115 (GlgA) [WVV62364.1]
GT9 (4): NUH87_14915 (WaaF) [WVV65301.1]; NUH87_14910 (WaaC) [WVV65300.1]; NUH87_14790 (WaaC) [WVV65277.1]; NUH87_29955 [WVV62332.1]
GT26 (1): NUH87_26025 [WVV61614.1]
GT28 (1): NUH87_22250 (MurG) [WVV60922.1]
GT30 (1): NUH87_14830 (WaaA) [WVV65285.1]
GT35 (1): NUH87_15510 [WVV59667.1]
GT51 (3): NUH87_14000 (MrcB) [WVV65136.1]; NUH87_15245 [WVV65364.1]; NUH87_19025 (MtgA) [WVV60323.1]
GT83 (2): NUH87_03245 (ArnT) [WVV63163.1]; NUH87_05600 (ArnT) [WVV63596.1]
GT104 (1): NUH87_26305 (EarP) [WVV61663.1]
GT119 (2): NUH87_22245 (FtsW) [WVV60921.1]; NUH87_21050 (RodA) [WVV65493.1]
GT121 (1): NUH87_14870 [WVV65292.1]
GTnc (2): NUH87_09465 (PseG) [WVV64299.1]; NUH87_03500 [WVV63207.1]
CE4 (1): NUH87_26510 (PuuE) [WVV61700.1]
CE4+GH153 (1): NUH87_16365 (PgaB) [WVV65464.1]
CE9 (1): NUH87_12030 (NagA) [WVV64768.1]
CE11 (1): NUH87_22280 (LpxC) [WVV60928.1]
AA10 (1): NUH87_30775 [WVV62483.1]
AA10+CBM73 (1): NUH87_15185 (GbpA) [WVV65352.1]
CBM48+GH13 (2): NUH87_30100 (GlgX) [WVV62361.1]; NUH87_30085 (GlgB) [WVV62358.1]
CBM50 (3): NUH87_17005 [WVV59945.1]; NUH87_11445 [WVV65436.1]; NUH87_14670 [WVV65455.1]

Together, these records describe Pseudomonas batumici Koz11.